5-phospho-alpha-D-ribose 1-diphosphate biosynthesis in Halopelagius longus

Class: Metabolic intermediate biosynthesis. Proteins placed by automatic annotation (unreviewed entries).

Sub-pathway: 5-phospho-alpha-D-ribose 1-diphosphate from D-ribose 5-phosphate (route I)
Step 1 of 1: ribose-phosphate diphosphokinase (EC 2.7.6.1). Genes: prs (DWB78_07815, A0A1H1E791)
  D-ribose 5-phosphate + ATP = 5-phospho-alpha-D-ribose 1-diphosphate + AMP + H(+) [RHEA:15609]
